MapMan bin: Redox homeostasis > ascorbate-based redox regulation > ascorbate metabolism > L-galactose biosynthesis pathway > phosphomannomutase (PMM)
Species: Aquilegia oxysepala
Database: MapMan bin assignment (PLAZA 5.0)
Identifier: 10.5.6.1.2
Parent bin: Redox homeostasis > ascorbate-based redox regulation > ascorbate metabolism > L-galactose biosynthesis pathway

Genes assigned to this bin (1):
- Aqoxy7G00375
